EMBL GEMs Pseudoalteromonas tunicata D2: Pentose phosphate pathway
Organism: Pseudoalteromonas tunicata D2
14 reactions and 11 genes.
The model file names no subsystems; reactions are grouped by the subsystem or pathway that their identifiers have in BiGG, VMH, KEGG or MetaCyc, so a group may be only a fragment of its pathway.

- D-Glucose 6-phosphate + NADP+ <-> 6-phospho-D-glucono-1,5-lactone + H+ + NADPH in the cytosol. Glucose 6-phosphate dehydrogenase (EC 1.1.1.49), encoded by WP_009839499.1.
- 6-phospho-D-glucono-1,5-lactone + H2O -> 6-Phospho-D-gluconate + H+ in the cytosol. 6-phosphogluconolactonase (EC 3.1.1.31), encoded by WP_040644198.1.
- 6-Phospho-D-gluconate -> 2-Dehydro-3-deoxy-D-gluconate 6-phosphate + H2O in the cytosol. 6-phosphogluconate dehydratase (EC 4.2.1.12), encoded by WP_009839718.1.
- 2-Dehydro-3-deoxy-D-gluconate 6-phosphate -> Glyceraldehyde 3-phosphate + Pyruvate in the cytosol. 2-dehydro-3-deoxy-phosphogluconate aldolase (EC 4.1.2.55), encoded by WP_009839719.1.
- Glyceraldehyde 3-phosphate + Sedoheptulose 7-phosphate <-> D-Erythrose 4-phosphate + D-Fructose 6-phosphate in the cytosol. Transaldolase (EC 2.2.1.2), encoded by WP_009837523.1.
- Sedoheptulose 1,7-bisphosphate <-> Dihydroxyacetone phosphate + D-Erythrose 4-phosphate in the cytosol. Sedoheptulose 1,7-bisphosphate D-glyceraldehyde-3-phosphate-lyase (EC 4.1.2.13), no gene assigned.
- D-Erythrose 4-phosphate + D-Xylulose 5-phosphate <-> D-Fructose 6-phosphate + Glyceraldehyde 3-phosphate in the cytosol. Transketolase (EC 2.2.1.1), encoded by WP_009837688.1.
- Alpha-D-Ribose 5-phosphate + D-Xylulose 5-phosphate <-> Glyceraldehyde 3-phosphate + Sedoheptulose 7-phosphate in the cytosol. Transketolase (EC 2.2.1.1), encoded by WP_009837688.1.
- ATP + Sedoheptulose 7-phosphate -> ADP + H+ + Sedoheptulose 1,7-bisphosphate in the cytosol. Phosphofructokinase (s7p) (EC 2.7.1.11), encoded by WP_009839961.1.
- 6-Phospho-D-gluconate + NADP+ -> CO2 + NADPH + D-Ribulose 5-phosphate in the cytosol. Phosphogluconate dehydrogenase (EC 1.1.1.44), encoded by WP_009839959.1.
- D-Ribulose 5-phosphate <-> D-Xylulose 5-phosphate in the cytosol. Ribulose 5-phosphate 3-epimerase (EC 5.1.3.1), encoded by WP_009840532.1.
- Alpha-D-Ribose 5-phosphate <-> D-Ribulose 5-phosphate in the cytosol. Ribose-5-phosphate isomerase (EC 5.3.1.6), encoded by WP_009837592.1.
- D-Glucose 6-phosphate <-> Beta D glucose 6 phosphate in the cytosol. Glucose 6 phosphate isomerase (EC 5.3.1.9), encoded by WP_009839498.1.
- NADP+ + Beta D glucose 6 phosphate -> 6-phospho-D-glucono-1,5-lactone + H+ + NADPH in the cytosol. Beta-D-Glucose-6-phosphate NADP+ 1-oxoreductase (EC 1.1.1.49), encoded by WP_009839499.1.